Organism: Mesorhizobium hungaricum. Proteins placed by automatic annotation (unreviewed entries).

Sub-pathway: FMN from riboflavin (ATP route)
Step 1 of 1: riboflavin kinase (EC 2.7.1.26); FAD synthase (EC 2.7.7.2). Genes: QV13_02205 (A0A1C2EAS7)
  riboflavin + ATP = FMN + ADP + H(+) [RHEA:14357]
  FMN + ATP + H(+) = FAD + diphosphate [RHEA:17237]

Pathway: FMN biosynthesis (cofactor biosynthesis) in Mesorhizobium hungaricum.
